Organism: Solanum tuberosum
Source: MapMan bin assignment (PLAZA 5.0)

Regulatory diphthamide-modification (9):
- LOC102581184 (diphthamide biosynthesis protein 1)
- LOC102584229 (diphthine--ammonia ligase-like)
- LOC102593085 (probable diphthine methyl ester synthase)
- LOC102595478 (diphthamide biosynthesis protein 2)
- LOC102603682 (DPH4 homolog)
- PGSC0003DMG400006221
- PGSC0003DMG400019115
- PGSC0003DMG400028142
- PGSC0003DMG400028373

MapMan bin: Protein biosynthesis > translation elongation > eEF2 mRNA-translocation factor activity
Identifier: 17.5.2
Parent bin: Protein biosynthesis > translation elongation
Child terms with annotated genes: Protein biosynthesis > translation elongation > eEF2 mRNA-translocation factor activity > regulatory eEF2 diphthamide-modification (9)
